Pathway: JAK-STAT signaling pathway - Physeter macrocephalus (sperm whale)
KEGG pathway pcad04630
Organism: Physeter macrocephalus (sperm whale) (Eukaryotes > Animals > Mammals > Artiodactyla)
Projected from a reference pathway through KEGG orthologs, so not all of it need apply to this organism.
Class: Environmental Information Processing > Signal transduction

The Janus kinase/signal transducers and activators of transcription (JAK/STAT) pathway is one of a handful of pleiotropic cascades used to transduce a multitude of signals for development and homeostasis in animals, from humans to flies. In mammals, the JAK/STAT pathway is the principal signaling mechanism for a wide array of cytokines and growth factors. Following the binding of cytokines to their cognate receptor, STATs are activated by members of the JAK family of tyrosine kinases. Once activated, they dimerize and translocate to the nucleus and modulate the expression of target genes. In addition to the activation of STATs, JAKs mediate the recruitment of other molecules such as the MAP kinases, PI3 kinase etc. These molecules process downstream signals via the Ras-Raf-MAP kinase and PI3 kinase pathways which results in the activation of additional transcription factors.

Interactions and regulation (reference wiring, genes placed by orthology)
* Key: -> activation, -| inhibition, => induced expression, =| repressed expression, --- binding, -+- dissociation, ..> indirect effect, -/- lost interaction, ... state change.
* IL2 group (IL2, IL4, IL7, IL9, IL15, IL21) -> the complex of IL2RA group (IL2RA, IL2RB, IL2RG, IL4R, IL7R, IL15RA, IL21R, CRLF2, 102995650 [IL9R]) + JAK1/JAK3
* the complex of IL2RA group + JAK1/JAK3 -> STAT1 group (STAT1, STAT3, STAT5B, STAT6, 102978994 [STAT5A]) (phosphorylation)
* STAT1 group ... STAT1 group
* STAT1 group => CISH; SOCS1 group (SOCS1, SOCS2, SOCS3, SOCS4, SOCS5, SOCS6, SOCS7, 129391348 [SOCS5]); BCL2; BCL2L1; MCL1/102993677 [MCL1]; PIM1; MYC; CCND1/CCND2/CCND3; CDKN1A; 102987494 [AOX]/102992680 [AOX]; GFAP
* CISH -| STAT1 group; STAT5B/102978994 [STAT5A]; STAT1/STAT3/STAT6; STAT3; STAT3/STAT4; STAT3/STAT5B/102978994 [STAT5A]; STAT1/STAT2; STAT1/STAT3
* STAT3 ... STAT3
* STAT3 => CISH; SOCS1 group; BCL2; BCL2L1; MCL1/102993677 [MCL1]; PIM1; MYC; CCND1/CCND2/CCND3; CDKN1A; 102987494 [AOX]/102992680 [AOX]; GFAP
* SOCS1 group -| JAK1/JAK3; JAK2; the complex of JAK1/JAK2 + TYK2; the complex of JAK1/JAK3 + TYK2; the complex of JAK2 + TYK2; the complex of JAK1 + TYK2; JAK1/JAK2
* JAK1/JAK3 -> PTPN11/102987506 [PTPN11]; PIK3CB group (PIK3CB, PIK3CD, PIK3CA, PIK3R3, PIK3R1, PIK3R2) (phosphorylation)
* PIK3CB group -> AKT3/AKT1/102990087 [AKT] (indirect effect)
* AKT3/AKT1/102990087 [AKT] -> MTOR (indirect effect)
* the complex of JAK1/JAK3 + TYK2 -> PTPN11/102987506 [PTPN11]; PIK3CB group (phosphorylation)
* the complex of JAK1/JAK2 + TYK2 -> PTPN11/102987506 [PTPN11]; PIK3CB group (phosphorylation)
* JAK2 -> PTPN11/102987506 [PTPN11]; PIK3CB group (phosphorylation)
* the complex of JAK1 + TYK2 -> PTPN11/102987506 [PTPN11]; PIK3CB group (phosphorylation)
* the complex of JAK2 + TYK2 -> PTPN11/102987506 [PTPN11]; PIK3CB group (phosphorylation)
* JAK1/JAK2 -> PTPN11/102987506 [PTPN11]; PIK3CB group (phosphorylation)
* STAT1/STAT3/STAT6 ... STAT1/STAT3/STAT6
* STAT1/STAT3/STAT6 => CISH; SOCS1 group; BCL2; BCL2L1; MCL1/102993677 [MCL1]; PIM1; MYC; CCND1/CCND2/CCND3; CDKN1A; 102987494 [AOX]/102992680 [AOX]; GFAP
* STAT5B/102978994 [STAT5A] ... STAT5B/102978994 [STAT5A]
* STAT5B/102978994 [STAT5A] => CISH; SOCS1 group; BCL2; BCL2L1; MCL1/102993677 [MCL1]; PIM1; MYC; CCND1/CCND2/CCND3; CDKN1A; 102987494 [AOX]/102992680 [AOX]; GFAP
* STAT1/STAT2 ... STAT1/STAT2
* STAT1/STAT2 => CISH; SOCS1 group; BCL2; BCL2L1; MCL1/102993677 [MCL1]; PIM1; MYC; CCND1/CCND2/CCND3; CDKN1A; 102987494 [AOX]/102992680 [AOX]; GFAP
* STAT3/STAT5B/102978994 [STAT5A] ... STAT3/STAT5B/102978994 [STAT5A]
* STAT3/STAT5B/102978994 [STAT5A] => CISH; SOCS1 group; BCL2; BCL2L1; MCL1/102993677 [MCL1]; PIM1; MYC; CCND1/CCND2/CCND3; CDKN1A; 102987494 [AOX]/102992680 [AOX]; GFAP
* STAT3/STAT4 ... STAT3/STAT4
* STAT3/STAT4 => CISH; SOCS1 group; BCL2; BCL2L1; MCL1/102993677 [MCL1]; PIM1; MYC; CCND1/CCND2/CCND3; CDKN1A; 102987494 [AOX]/102992680 [AOX]; GFAP
* STAT1/STAT3 ... STAT1/STAT3
* STAT1/STAT3 => CISH; SOCS1 group; BCL2; BCL2L1; MCL1/102993677 [MCL1]; PIM1; MYC; CCND1/CCND2/CCND3; CDKN1A; 102987494 [AOX]/102992680 [AOX]; GFAP
* STAT1/STAT3 ... STAT1/STAT3
* STAT1/STAT3 => CISH; SOCS1 group; BCL2; BCL2L1; MCL1/102993677 [MCL1]; PIM1; MYC; CCND1/CCND2/CCND3; CDKN1A; 102987494 [AOX]/102992680 [AOX]; GFAP
* PTPN2 -| JAK1/JAK3; JAK2; the complex of JAK1/JAK2 + TYK2; the complex of JAK1/JAK3 + TYK2; the complex of JAK2 + TYK2; the complex of JAK1 + TYK2; JAK1/JAK2 (dephosphorylation)
* PTPN6 -| JAK1/JAK3; JAK2; the complex of JAK1/JAK2 + TYK2; the complex of JAK1/JAK3 + TYK2; the complex of JAK2 + TYK2; the complex of JAK1 + TYK2; JAK1/JAK2 (dephosphorylation)
* STAM2/STAM -> JAK1/JAK3; JAK2; the complex of JAK1/JAK2 + TYK2; the complex of JAK1/JAK3 + TYK2; the complex of JAK2 + TYK2; the complex of JAK1 + TYK2; JAK1/JAK2
* IL3/IL5/CSF2 -> the complex of JAK2 + IL3RA group (IL3RA, IL5RA, CSF2RA, CSF2RB)
* the complex of JAK2 + IL3RA group -> STAT5B/102978994 [STAT5A] (phosphorylation)
* IL6 group (IL6, IL11, IL13, IL27, OSM, LIF, CNTF, CTF1, CLCF1, 102992377 [CTF2]) -> the complex of JAK1/JAK2 + IL4R group (IL4R, IL6R, IL6ST, IL11RA, IL13RA1, IL13RA2, IL27RA, OSMR, LIFR, CNTFR) + TYK2
* the complex of JAK1/JAK2 + IL4R group + TYK2 -> STAT1/STAT3/STAT6 (phosphorylation)
* IL10 group (IL10, IL19, IL22, IL20, IL24, IL26) -> the complex of IL10RA group (IL10RA, IL10RB, IL20RA, IL20RB, IL22RA1, IL22RA2) + JAK1/JAK3 + TYK2
* the complex of IL10RA group + JAK1/JAK3 + TYK2 -> STAT3 (phosphorylation)
* PTPN2 -| STAT1 group; STAT5B/102978994 [STAT5A]; STAT1/STAT3/STAT6; STAT3; STAT3/STAT4; STAT3/STAT5B/102978994 [STAT5A]; STAT1/STAT2; STAT1/STAT3 (dephosphorylation)
* PIAS1 group (PIAS1, PIAS2, PIAS3, PIAS4) -| STAT1 group; STAT5B/102978994 [STAT5A]; STAT1/STAT3/STAT6; STAT3; STAT3/STAT4; STAT3/STAT5B/102978994 [STAT5A]; STAT1/STAT2; STAT1/STAT3
* IL12A/IL12B/IL23A -> the complex of JAK2 + IL12RB1/IL23R/102991572 [IL12RB2] + TYK2
* the complex of JAK2 + IL12RB1/IL23R/102991572 [IL12RB2] + TYK2 -> STAT3/STAT4 (phosphorylation)
* EPO group (EPO, PRL, THPO, CSF3, 102979127 [GH], 102990481 [LEP], 112066353 [LEP]) -> the complex of JAK2 + EPOR group (EPOR, GHR, PRLR, MPL, CSF3R, LEPR)
* the complex of JAK2 + EPOR group -> STAT3/STAT5B/102978994 [STAT5A] (phosphorylation)
* IFNB1 group (IFNB1, IFNE, IFNK, 102980314 [IFNA], 112065747 [IFNA], 102988439 [IFNL2_3], 102979729 [IFNW], 102988948 [IFNW], 102989891 [IFNW], 112065745 [IFNW]) -> the complex of JAK1 + IFNAR1 group (IFNAR1, IFNAR2, IFNLR1, IL10RB) + TYK2
* the complex of JAK1 + IFNAR1 group + TYK2 -> STAT1/STAT2 (phosphorylation)
* EP300/CREBBP/114485354 [EP300] -> STAT1 group; STAT5B/102978994 [STAT5A]; STAT1/STAT3/STAT6; STAT3; STAT3/STAT4; STAT3/STAT5B/102978994 [STAT5A]; STAT1/STAT2; STAT1/STAT3
* FHL1 ubiquitinates STAT1 group, STAT5B/102978994 [STAT5A], STAT1/STAT3/STAT6, STAT3, STAT3/STAT4, STAT3/STAT5B/102978994 [STAT5A], STAT1/STAT2 and STAT1/STAT3
* IFNG -> the complex of JAK1/JAK2 + IFNGR1/IFNGR2
* the complex of JAK1/JAK2 + IFNGR1/IFNGR2 -> STAT1/STAT3 (phosphorylation)
* EGF/PDGFA/PDGFB -> the complex of JAK1/JAK2 + EGFR/PDGFRA/PDGFRB
* the complex of JAK1/JAK2 + EGFR/PDGFRA/PDGFRB -> STAT1/STAT3 (phosphorylation)
* IRF9 --- STAT1/STAT2
* the complex of 114483947 [GRB2] + PTPN11/102987506 [PTPN11] -> SOS2/SOS1/102981677 [SOS]
* SOS2/SOS1/102981677 [SOS] -> HRAS
* HRAS -> RAF1

Genes
* CSF2 (102973226): granulocyte-macrophage colony-stimulating factor [K05427]
* IL3 (102973496): interleukin 3 [K04736]
* IL10 (102973585): interleukin-10 [K05443]
* IL19 (102973875): interleukin-19 [K05444]
* OSM (102974009): oncostatin-M [K05418]
* IL2RA (102974550): interleukin-2 receptor subunit alpha [K05068]
* IL20 (102974635): interleukin-20 isoform X1 [K22667]
* STAT6 (102974661): signal transducer and activator of transcription 6 isoform X1 [K11225]
* IL10RA (102975019): interleukin-10 receptor subunit alpha [K05134]
* EGFR (102975467): epidermal growth factor receptor isoform X1 [K04361; EC 2.7.10.1]
* PIK3R3 (102975555): phosphatidylinositol 3-kinase regulatory subunit gamma [K02649]
* SOCS6 (102975678): suppressor of cytokine signaling 6 [K04699]
* OSMR (102975734): oncostatin-M-specific receptor subunit beta isoform X3 [K05057]
* PRL (102976160): LOW QUALITY PROTEIN: prolactin [K05439]
* IL20RA (102976328): interleukin-20 receptor subunit alpha isoform X2 [K05136]
* STAT3 (102976764): signal transducer and activator of transcription 3 isoform X1 [K04692]
* IL7 (102976783): interleukin-7 [K05431]
* AKT3 (102976971): RAC-gamma serine/threonine-protein kinase isoform X3 [K04456; EC 2.7.11.1]
* IL22RA1 (102977028): interleukin-22 receptor subunit alpha-1 isoform X3 [K05138]
* PIK3CB (102977108): phosphatidylinositol 4,5-bisphosphate 3-kinase catalytic subunit beta isoform [K00922; EC 2.7.1.153]
* STAT4 (102977366): signal transducer and activator of transcription 4 [K11222]
* EGF (102977431): pro-epidermal growth factor isoform X1 [K04357]
* STAT1 (102977655): signal transducer and activator of transcription 1-alpha/beta isoform X1 [K11220]
* IFNLR1 (102977854): interferon lambda receptor 1 [K05140]
* IL24 (102977875): interleukin-24 [K22668]
* IFNGR1 (102977921): interferon gamma receptor 1 [K05132]
* IL15 (102977947): interleukin-15 isoform X1 [K05433]
* CLCF1 (102978087): cardiotrophin-like cytokine factor 1 isoform X2 [K05421]
* SOCS3 (102978137): suppressor of cytokine signaling 3 [K04696]
* THPO (102978432): thrombopoietin isoform X2 [K06854]
* LIF (102978572): leukemia inhibitory factor [K05419]
* JAK2 (102978811): tyrosine-protein kinase JAK2 isoform X2 [K04447; EC 2.7.10.2]
* STAM2 (102978849): signal transducing adapter molecule 2 isoform X1 [K04705]
* SOS2 (102978925): LOW QUALITY PROTEIN: son of sevenless homolog 2 [K03099]
* PIK3CD (102978952): phosphatidylinositol 4,5-bisphosphate 3-kinase catalytic subunit delta isoform [K00922; EC 2.7.1.153]
* 102978994: signal transducer and activator of transcription 5A [K11223]
* IL22RA2 (102979054): interleukin-22 receptor subunit alpha-2 [K05139]
* IL4R (102979109): interleukin-4 receptor subunit alpha isoform X1 [K05071]
* 102979127: growth hormone [K05438]
* IFNE (102979459): interferon epsilon [K05442]
* IL2RG (102979617): cytokine receptor common subunit gamma isoform X1 [K05070]
* 102979729: interferon omega [K05440]
* PTPN11 (102979922): tyrosine-protein phosphatase non-receptor type 11 isoform X1 [K07293; EC 3.1.3.48]
* IL6 (102980126): interleukin-6 [K05405]
* 102980314: interferon alpha [K05414]
* BCL2L1 (102980439): bcl-2-like protein 1 isoform X1 [K04570]
* EPOR (102980451): erythropoietin receptor [K05079]
* IL12B (102980587): interleukin-12 subunit beta [K05425]
* CSF3R (102980945): granulocyte colony-stimulating factor receptor [K05061]
* IL26 (102981280): LOW QUALITY PROTEIN: interleukin-26 [K05446]
* AKT1 (102981524): RAC-alpha serine/threonine-protein kinase isoform X1 [K04456; EC 2.7.11.1]
* IL20RB (102981533): interleukin-20 receptor subunit beta isoform X1 [K05137]
* IFNG (102981551): interferon gamma [K04687]
* STAT2 (102981574): signal transducer and activator of transcription 2 [K11221]
* 102981677: son of sevenless [K03099]
* CCND2 (102981679): G1/S-specific cyclin-D2 [K10151]
* EPO (102981762): erythropoietin [K05437]
* IL23A (102981863): interleukin-23 subunit alpha [K05426]
* IL13RA2 (102982035): interleukin-13 receptor subunit alpha-2 [K05077]
* IL22 (102982113): interleukin-22 [K05445]
* IL11 (102982190): interleukin-11 [K05417]
* IL6ST (102982237): interleukin-6 receptor subunit beta isoform X2 [K05060]
* IL12A (102982335): interleukin-12 subunit alpha [K05406]
* PRLR (102982565): prolactin receptor [K05081]
* PDGFB (102982885): platelet-derived growth factor subunit B isoform X1 [K17386]
* IL27 (102983052): interleukin-27 subunit alpha [K22629]
* IL5 (102983351): interleukin-5 [K05428]
* EP300 (102983478): histone acetyltransferase p300 isoform X1 [K04498; EC 2.3.1.48]
* IL11RA (102983483): interleukin-11 receptor subunit alpha isoform X1 [K05056]
* IL4 (102983897): interleukin-4 [K05430]
* PIAS2 (102984104): E3 SUMO-protein ligase PIAS2 isoform X2 [K16063; EC 2.3.2.-]
* PIAS3 (102984777): E3 SUMO-protein ligase PIAS3 isoform X1 [K16064; EC 2.3.2.-]
* IL15RA (102984980): interleukin-15 receptor subunit alpha [K05074]
* IL21R (102985030): interleukin-21 receptor [K05075]
* TYK2 (102985137): non-receptor tyrosine-protein kinase TYK2 isoform X1 [K11219; EC 2.7.10.2]
* PIK3CA (102986098): phosphatidylinositol 4,5-bisphosphate 3-kinase catalytic subunit alpha isoform [K00922; EC 2.7.1.153]
* CNTFR (102986211): ciliary neurotrophic factor receptor subunit alpha [K05059]
* IFNK (102986378): interferon kappa [K05441]
* GFAP (102986439): glial fibrillary acidic protein [K05640]
* CRLF2 (102986740): cytokine receptor-like factor 2 [K05078]
* CSF2RA (102987016): granulocyte-macrophage colony-stimulating factor receptor subunit alpha [K05066]
* PTPN2 (102987085): tyrosine-protein phosphatase non-receptor type 2 isoform X1 [K18026; EC 3.1.3.48]
* LIFR (102987260): leukemia inhibitory factor receptor [K05058]
* IL3RA (102987302): interleukin-3 receptor subunit alpha [K04737]
* CCND3 (102987349): G1/S-specific cyclin-D3 isoform X1 [K10152]
* CNTF (102987429): ciliary neurotrophic factor [K05420]
* 102987494: LOW QUALITY PROTEIN: aldehyde oxidase 2-like [K00157; EC 1.2.3.1]
* 102987506: tyrosine-protein phosphatase non-receptor type 11-like isoform X1 [K07293; EC 3.1.3.48]
* RAF1 (102987866): RAF proto-oncogene serine/threonine-protein kinase isoform X2 [K04366; EC 2.7.11.1]
* BCL2 (102987942): apoptosis regulator Bcl-2 isoform X1 [K02161]
* MYC (102988128): myc proto-oncogene protein [K04377]
* JAK1 (102988182): tyrosine-protein kinase JAK1 [K11217; EC 2.7.10.2]
* CSF3 (102988264): granulocyte colony-stimulating factor [K05423]
* SOCS7 (102988281): suppressor of cytokine signaling 7 isoform X2 [K04699]
* 102988439: interferon lambda 2/3 [K22669]
* PIAS4 (102988617): E3 SUMO-protein ligase PIAS4 isoform X1 [K16065; EC 2.3.2.27]
* STAM (102988931): signal transducing adapter molecule 1 isoform X2 [K04705]
* 102988948: interferon omega [K05440]
* IL9 (102989038): interleukin-9 [K05432]
* IFNAR2 (102989482): interferon alpha/beta receptor 2 isoform X1 [K05131]
* IL13 (102989542): interleukin-13 [K05435]
* PDGFA (102989848): platelet-derived growth factor subunit A [K04359]
* 102989891: interferon omega [K05440]
* PTPN6 (102989908): tyrosine-protein phosphatase non-receptor type 6 isoform X1 [K05697; EC 3.1.3.48]
* JAK3 (102990026): tyrosine-protein kinase JAK3 [K11218; EC 2.7.10.2]
* 102990087: RAC-beta serine/threonine-protein kinase [K04456; EC 2.7.11.1]
* IFNB1 (102990155): interferon beta [K05415]
* IL10RB (102990305): interleukin-10 receptor subunit beta isoform X1 [K05135]
* IL21 (102990393): interleukin-21 [K05434]
* 102990481: leptin [K05424]
* SOCS2 (102990576): suppressor of cytokine signaling 2 [K04695]
* IL2 (102990654): interleukin-2 [K05429]
* IL5RA (102990857): interleukin-5 receptor subunit alpha [K05067]
* IFNAR1 (102991034): interferon alpha/beta receptor 1 [K05130]
* PIK3R1 (102991192): phosphatidylinositol 3-kinase regulatory subunit alpha isoform X2 [K02649]
* IL12RB1 (102991223): interleukin-12 receptor subunit beta-1 isoform X2 [K05063]
* SOCS5 (102991485): suppressor of cytokine signaling 5 [K04698]
* MTOR (102991493): serine/threonine-protein kinase mTOR isoform X2 [K07203; EC 2.7.11.1]
* 102991572: interleukin 12 receptor beta-2 [K05064]
* CREBBP (102991594): CREB-binding protein [K04498; EC 2.3.1.48]
* SOS1 (102991639): son of sevenless homolog 1 isoform X1 [K03099]
* PIK3R2 (102991779): phosphatidylinositol 3-kinase regulatory subunit beta [K02649]
* IL23R (102992121): interleukin-23 receptor [K05065]
* 102992377: cardiotrophin 2 [K24382]
* CISH (102992405): cytokine-inducible SH2-containing protein [K04701]
* IL13RA1 (102992458): interleukin-13 receptor subunit alpha-1 [K05076]
* IRF9 (102992486): interferon regulatory factor 9 isoform X1 [K04693]
* 102992680: aldehyde oxidase 1 [K00157; EC 1.2.3.1]
* SOCS1 (102992710): suppressor of cytokine signaling 1 [K04694]
* IL7R (102992873): interleukin-7 receptor subunit alpha [K05072]
* PIAS1 (102992915): E3 SUMO-protein ligase PIAS1 isoform X3 [K04706; EC 2.3.2.-]
* MPL (102993158): thrombopoietin receptor [K05082]
* SOCS4 (102993244): suppressor of cytokine signaling 4 [K04697]
* 102993677: myeloid leukemia cell differntiation protein MCL-1 [K02539]
* IL27RA (102993681): interleukin-27 receptor subunit alpha [K19598]
* STAT5B (102994339): signal transducer and activator of transcription 5B [K11224]
* PDGFRA (102994349): platelet-derived growth factor receptor alpha [K04363; EC 2.7.10.1]
* IL6R (102994451): interleukin-6 receptor subunit alpha [K05055]
* PIM1 (102994543): serine/threonine-protein kinase pim-1 isoform X2 [K04702; EC 2.7.11.1]
* HRAS (102994715): GTPase HRas isoform X2 [K02833]
* FHL1 (102995401): four and a half LIM domains protein 1 isoform X1 [K14365]
* CDKN1A (102995437): cyclin-dependent kinase inhibitor 1 [K06625]
* 102995650: interleukin 9 receptor [K05073]
* PDGFRB (102995915): platelet-derived growth factor receptor beta isoform X1 [K05089; EC 2.7.10.1]
* IL2RB (102995923): interleukin-2 receptor subunit beta [K05069]
* CSF2RB (102996201): cytokine receptor common subunit beta [K04738]
* GHR (102996314): growth hormone receptor isoform X2 [K05080]
* LEPR (102996324): leptin receptor [K05062]
* CCND1 (102996914): G1/S-specific cyclin-D1 [K04503]
* IFNGR2 (102997040): interferon gamma receptor 2 isoform X2 [K05133]
* MCL1 (112061831): induced myeloid leukemia cell differentiation protein Mcl-1 [K02539]
* CTF1 (112064825): cardiotrophin-1 isoform X3 [K05422]
* 112065745: interferon omega [K05440]
* 112065747: interferon alpha [K05414]
* 112066353: leptin [K05424]
* 114483947: growth factor receptor-bound protein 2 [K04364]
* 114485354: CREB-binding protein [K04498; EC 2.3.1.48]
* 129391348: suppressor of cytokine signaling 5-like [K04698]

Related pathways
* MAPK signaling pathway; Cytokine-cytokine receptor interaction; Cell cycle; Ubiquitin mediated proteolysis; PI3K-Akt signaling pathway; Apoptosis
